Organism: Planobispora rosea. Proteins placed by automatic annotation (unreviewed entries).

Sub-pathway: phosphatidylethanolamine from CDP-diacylglycerol
Step 2 of 2: phosphatidylserine decarboxylase (EC 4.1.1.65). Genes: psd (Pro02_18300, A0A8J3RX44)
  a 1,2-diacyl-sn-glycero-3-phospho-L-serine + H(+) = a 1,2-diacyl-sn-glycero-3-phosphoethanolamine + CO2 [RHEA:20828]

Pathway: phosphatidylethanolamine biosynthesis (phospholipid metabolism) in Planobispora rosea.
